# Ubiquitin mediated proteolysis - Papaver somniferum (opium poppy)
KEGG pathway psom04120
Organism: Papaver somniferum (opium poppy) (Eukaryotes > Plants > Eudicots > Poppy family)
Derived from the reference map by orthology, which does not show that the pathway is active here.
Class: Genetic Information Processing > Folding, sorting and degradation

Protein ubiquitination plays an important role in eukaryotic cellular processes. It mainly functions as a signal for 26S proteasome dependent protein degradation. The addition of ubiquitin to proteins being degraded is performed by a reaction cascade consisting of three enzymes, named E1 (ubiquitin activating enzyme), E2 (ubiquitin conjugating enzyme), and E3 (ubiquitin ligase). Each E3 has specificity to its substrate, or proteins to be targeted by ubiquitination. Many E3s are discovered in eukaryotes and they are classified into four types: HECT type, U-box type, single RING-finger type, and multi-subunit RING-finger type. Multi-subunit RING-finger E3s are exemplified by cullin-Rbx E3s and APC/C. They consist of a RING-finger-containing subunit (RBX1 or RBX2) that functions to bind E2s, a scaffold-like cullin molecule, adaptor proteins, and a target recognizing subunit that binds substrates.

Genes:
  113271500: cell division cycle 20, cofactor of APC complex [K03363]
  113271505: cell division cycle 20, cofactor of APC complex [K03363]
  113271650: SUMO-activating enzyme subunit 1B-1-like [K10684; EC 6.2.1.45]
  113272569: S-phase kinase-associated protein 1 [K03094]
  113272578: S-phase kinase-associated protein 1 [K03094]
  113272586: S-phase kinase-associated protein 1 [K03094]
  113272594: S-phase kinase-associated protein 1 [K03094]
  113272602: S-phase kinase-associated protein 1 [K03094]
  113272906: putative ubiquitin-conjugating enzyme E2 38 [K10581; EC 2.3.2.24]
  113272911: probable ubiquitin-conjugating enzyme E2 25 [K10581; EC 2.3.2.24]
  113272913: putative ubiquitin-conjugating enzyme E2 38 [K10581; EC 2.3.2.24]
  113272922: putative ubiquitin-conjugating enzyme E2 38 [K10581; EC 2.3.2.24]
  113272923: putative ubiquitin-conjugating enzyme E2 38 [K10581; EC 2.3.2.24]
  113272924: putative ubiquitin-conjugating enzyme E2 38 [K10581; EC 2.3.2.24]
  113272925: probable ubiquitin-conjugating enzyme E2 25 [K10581; EC 2.3.2.24]
  113272926: putative ubiquitin-conjugating enzyme E2 38 [K10581; EC 2.3.2.24]
  113272984: putative ubiquitin-conjugating enzyme E2 38 [K10581; EC 2.3.2.24]
  113273337: S-phase kinase-associated protein 1 [K03094]
  113273688: cell division cycle 20, cofactor of APC complex [K03363]
  113274124: putative ubiquitin-conjugating enzyme E2 38 [K10581; EC 2.3.2.24]
  113274764: ubiquitin-conjugating enzyme E2-23 kDa-like [K10576; EC 2.3.2.23]
  113274915: WD repeat-containing protein RUP2-like [K10143; EC 2.3.2.27]
  113275019: cell division cycle 20-like protein 1, cofactor of APC complex [K03364]
  113275111: putative ubiquitin-conjugating enzyme E2 38 [K10581; EC 2.3.2.24]
  113275455: E3 ubiquitin-protein ligase SINA-like 10 [K04506; EC 2.3.2.27]
  113275479: elongin-C-like [K03872]
  113275779: putative ubiquitin-conjugating enzyme E2 38 [K10581; EC 2.3.2.24]
  113275896: probable ubiquitin-conjugating enzyme E2 25 [K10581; EC 2.3.2.24]
  113275970: cullin-3A-like [K03869]
  113276002: ubiquitin-conjugating enzyme E2 2-like [K10573; EC 2.3.2.23]
  113276410: ubiquitin-conjugating enzyme E2-23 kDa-like [K10576; EC 2.3.2.23]
  113276475: ubiquitin-small subunit ribosomal protein S27Ae [K02977]
  113278401: S-phase kinase-associated protein 1 [K03094]
  113278406: S-phase kinase-associated protein 1 [K03094]
  113278557: S-phase kinase-associated protein 1 [K03094]
  113278558: S-phase kinase-associated protein 1 [K03094]
  113279073: putative ubiquitin-conjugating enzyme E2 38 [K10581; EC 2.3.2.24]
  113279356: putative ubiquitin-conjugating enzyme E2 38 [K10581; EC 2.3.2.24]
  113279444: DNA damage-binding protein 1 [K10610]
  113279467: ubiquitin-conjugating enzyme E2 13-like [K06689; EC 2.3.2.23]
  113279529: putative ubiquitin-conjugating enzyme E2 38 [K10581; EC 2.3.2.24]
  113280707: S-phase kinase-associated protein 1 [K03094]
  113280962: ubiquitin-conjugating enzyme E2 36 [K10580; EC 2.3.2.23]
  113281027: SUMO-activating enzyme subunit 1B-1-like [K10684; EC 6.2.1.45]
  113281167: probable ubiquitin conjugation factor E4 isoform X1 [K10597; EC 2.3.2.27]
  113281219: cell division cycle 20, cofactor of APC complex [K03363]
  113281397: ubiquitin-conjugating enzyme E2 27-like [K04649; EC 2.3.2.23]
  113281607: ubiquitin-conjugating enzyme E2 2-like [K10573; EC 2.3.2.23]
  113281618: probable ubiquitin-conjugating enzyme E2 25 [K10581; EC 2.3.2.24]
  113281664: cullin-3A-like [K03869]
  113282137: elongin-C-like [K03872]
  113282153: E3 ubiquitin-protein ligase SINA-like 10 [K04506; EC 2.3.2.27]
  113282444: ubiquitin-small subunit ribosomal protein S27Ae [K02977]
  113282506: ubiquitin-conjugating enzyme E2-23 kDa-like [K10576; EC 2.3.2.23]
  113283021: ubiquitin-conjugating enzyme E2 2-like [K06689; EC 2.3.2.23]
  113283251: putative ubiquitin-conjugating enzyme E2 38 [K10581; EC 2.3.2.24]
  113283495: WD repeat-containing protein ATCSA-1-like [K10570]
  113284142: S-phase kinase-associated protein 1 [K03094]
  113284179: ubiquitin-activating enzyme E1 1-like isoform X1 [K03178; EC 6.2.1.45]
  113284394: E3 ubiquitin-protein ligase CHIP-like isoform X1 [K09561; EC 2.3.2.27]
  113285866: NEDD8-activating enzyme E1 regulatory subunit AXR1-like [K06689; EC 2.3.2.23]
  113285917: ubiquitin-conjugating enzyme E2 1-like [K10573; EC 2.3.2.23]
  113285985: anaphase-promoting complex subunit 10 [K03357]
  113286704: ubiquitin B/C [K08770]
  113286787: ubiquitin-conjugating enzyme E2 1-like [K10573; EC 2.3.2.23]
  113286812: E3 ubiquitin-protein ligase FANCL-like [K10606; EC 2.3.2.27]
  113286960: peptidyl-prolyl cis-trans isomerase CYP65-like [K10598; EC 5.2.1.8]
  113287341: cullin-4-like [K10609]
  113287631: probable ubiquitin-conjugating enzyme E2 24 [K10581; EC 2.3.2.24]
  113288046: E3 ubiquitin-protein ligase COP1-like [K10143; EC 2.3.2.27]
  113288185: E3 ubiquitin-protein ligase UPL1-like isoform X1 [K10592; EC 2.3.2.26]
  113288276: ubiquitin-conjugating enzyme E2-17 kDa-like [K06689; EC 2.3.2.23]
  113288477: E3 ubiquitin-protein ligase FANCL-like isoform X1 [K10606; EC 2.3.2.27]
  113288551: peptidyl-prolyl cis-trans isomerase CYP65-like [K10598; EC 5.2.1.8]
  113288711: ubiquitin-conjugating enzyme 15-like [K10688; EC 2.3.2.23, 2.3.2.25]
  113288754: ubiquitin-conjugating enzyme 15 [K10688; EC 2.3.2.23, 2.3.2.25]
  113288946: E3 ubiquitin-protein ligase UPL3-like [K10590; EC 2.3.2.26]
  113288975: S-phase kinase-associated protein 1 [K03094]
  113288986: probable ubiquitin-conjugating enzyme E2 23 [K10581; EC 2.3.2.24]
  113289133: ubiquitin-conjugating enzyme E2 I [K10577]
  113289304: NEDD8-conjugating enzyme Ubc12-like [K10579; EC 2.3.2.34]
  113289962: ubiquitin-conjugating enzyme E2 36 [K10580; EC 2.3.2.23]
  113290118: DNA damage-binding protein 1-like [K10610]
  113290178: ubiquitin B/C [K08770]
  113290182: ubiquitin B/C [K08770]
  113290467: S-phase kinase-associated protein 1 [K03094]
  113290468: S-phase kinase-associated protein 1 [K03094]
  113290471: S-phase kinase-associated protein 1 [K03094]
  113290949: E3 ubiquitin-protein ligase UPL3-like [K10590; EC 2.3.2.26]
  113291139: S-phase kinase-associated protein 1 [K03094]
  113291232: probable ubiquitin-conjugating enzyme E2 23 isoform X1 [K10581; EC 2.3.2.24]
  113292767: ubiquitin-conjugating enzyme E2 I [K10577]
  113293093: cell division cycle 20-like protein 1, cofactor of APC complex [K03364]
  113293923: RING-box protein 1a [K03868; EC 2.3.2.32]
  113293929: ubiquitin-conjugating enzyme E2 7-like [K10575; EC 2.3.2.23]
  113295464: cullin-4-like [K10609]
  113296349: NEDD8-conjugating enzyme Ubc12-like [K10579; EC 2.3.2.34]
  113297006: anaphase-promoting complex subunit 6 [K03353]
  113297029: ubiquitin-conjugating enzyme E2 36-like [K10580; EC 2.3.2.23]
  113297040: ubiquitin-conjugating enzyme E2 5A-like [K06689; EC 2.3.2.23]
  113297476: de-etiolated-1 [K10571]
  113297597: ERAD-associated E3 ubiquitin-protein ligase HRD1B-like isoform X1 [K10601; EC 2.3.2.27]
  113297672: ubiquitin-large subunit ribosomal protein L40e [K02927]
  113297721: anaphase-promoting complex subunit 4 [K03351]
  113297932: ubiquitin-conjugating enzyme E2-23 kDa-like isoform X1 [K10576; EC 2.3.2.23]
  113298005: cullin-3A-like [K03869]
  113298504: probable ubiquitin-conjugating enzyme E2 C [K06688; EC 2.3.2.23]
  113298694: E3 ubiquitin-protein ligase RZFP34-like [K10144; EC 2.3.2.27]
  113299001: E3 ubiquitin-protein ligase SINAT5-like [K04506; EC 2.3.2.27]
  113299219: E4 SUMO-protein ligase PIAL2-like isoform X1 [K04706; EC 2.3.2.-]
  113299368: cell division cycle 20, cofactor of APC complex [K03363]
  113299786: probable E3 ubiquitin-protein ligase RZFP34 [K10144; EC 2.3.2.27]
  113300180: probable ubiquitin conjugation factor E4 [K10597; EC 2.3.2.27]
  113300418: anaphase-promoting complex subunit 2 [K03349]
  113301292: ubiquitin-conjugating enzyme E2-17 kDa-like [K06689; EC 2.3.2.23]
  113301469: anaphase-promoting complex subunit 4 [K03351]
  113301572: ubiquitin-large subunit ribosomal protein L40e [K02927]
  113301786: ERAD-associated E3 ubiquitin-protein ligase HRD1B-like [K10601; EC 2.3.2.27]
  113301850: anaphase-promoting complex subunit 5 [K03352]
  113301888: de-etiolated-1 [K10571]
  113301975: E3 ubiquitin-protein ligase UPL1-like isoform X1 [K10592; EC 2.3.2.26]
  113302242: ubiquitin-conjugating enzyme E2 36-like [K10580; EC 2.3.2.23]
  113302314: ubiquitin-conjugating enzyme E2 5A-like [K06689; EC 2.3.2.23]
  113303685: probable E3 ubiquitin-protein ligase RZFP34 [K10144; EC 2.3.2.27]
  113303769: E3 ubiquitin-protein ligase COP1-like [K10143; EC 2.3.2.27]
  113304309: anaphase-promoting complex subunit 6 [K03353]
  113304459: WD repeat-containing protein RUP2-like [K10143; EC 2.3.2.27]
  113304526: cell division cycle 20, cofactor of APC complex [K03363]
  113304605: cell division cycle 20-like protein 1, cofactor of APC complex [K03364]
  113304778: cell division cycle 20, cofactor of APC complex [K03363]
  113305069: putative ubiquitin-conjugating enzyme E2 38 [K10581; EC 2.3.2.24]
  113305086: putative ubiquitin-conjugating enzyme E2 38 [K10581; EC 2.3.2.24]
  113305097: putative ubiquitin-conjugating enzyme E2 38 [K10581; EC 2.3.2.24]
  113305808: S-phase kinase-associated protein 1 [K03094]
  113306868: probable ubiquitin-conjugating enzyme E2 24 [K10581; EC 2.3.2.24]
  113307675: anaphase-promoting complex subunit 13 [K12456]
  113307802: E3 ubiquitin-protein ligase RZFP34-like [K10144; EC 2.3.2.27]
  113307977: E3 ubiquitin-protein ligase RZFP34-like isoform X1 [K10144; EC 2.3.2.27]
  113308005: ubiquitin-large subunit ribosomal protein L40e [K02927]
  113309296: ubiquitin-conjugating enzyme E2 22-like [K10583; EC 2.3.2.23]
  113309698: ubiquitin-conjugating enzyme E2-17 kDa-like [K06689; EC 2.3.2.23]
  113309902: S-phase kinase-associated protein 1 [K03094]
  113310274: anaphase-promoting complex subunit 1 [K03348]
  113310299: ubiquitin-conjugating enzyme E2 2 [K10573; EC 2.3.2.23]
  113310345: E3 ubiquitin-protein ligase SINAT2-like [K04506; EC 2.3.2.27]
  113310479: E3 ubiquitin-protein ligase DIS1-like [K04506; EC 2.3.2.27]
  113310484: cell division cycle 20-like protein 1, cofactor of APC complex [K03364]
  113310856: constitutive photomorphogenesis protein 10-like [K20217; EC 2.3.2.23]
  113310876: protein DAMAGED DNA-BINDING 2-like isoform X1 [K10140]
  113310890: E3 ubiquitin-protein ligase SINAT4-like [K04506; EC 2.3.2.27]
  113310918: ubiquitin-activating enzyme E1 1-like isoform X1 [K03178; EC 6.2.1.45]
  113311590: ubiquitin B/C [K08770]
  113311875: E3 ubiquitin-protein ligase UPL4-like [K10590; EC 2.3.2.26]
  113313089: putative ubiquitin-conjugating enzyme E2 38 [K10581; EC 2.3.2.24]
  113313104: ubiquitin-conjugating enzyme E2 7-like [K10575; EC 2.3.2.23]
  113313190: E3 ubiquitin-protein ligase UPL7-like isoform X1 [K10588; EC 2.3.2.26]
  113313291: probable ubiquitin-conjugating enzyme E2 C [K06688; EC 2.3.2.23]
  113313393: cell division cycle 20-like protein 1, cofactor of APC complex [K03364]
  113313424: E3 ubiquitin-protein ligase UPL4-like isoform X1 [K10590; EC 2.3.2.26]
  113313529: ubiquitin-conjugating enzyme E2 5-like [K10576; EC 2.3.2.23]
  113314199: ubiquitin B/C [K08770]
  113314241: ubiquitin-conjugating enzyme E2 2-like [K10573; EC 2.3.2.23]
  113314427: ubiquitin-conjugating enzyme E2 7 [K10575; EC 2.3.2.23]
  113315260: ubiquitin-conjugating enzyme E2-23 kDa-like [K10576; EC 2.3.2.23]
  113316117: probable ubiquitin-conjugating enzyme E2 23 [K10581; EC 2.3.2.24]
  113316403: NEDD8-conjugating enzyme Ubc12-like [K10579; EC 2.3.2.34]
  113317349: ubiquitin B/C [K08770]
  113317632: cullin 1 [K03347]
  113318445: ubiquitin B/C [K08770]
  113318584: pre-mRNA-processing factor 19-like [K10599; EC 2.3.2.27]
  113318764: ubiquitin-conjugating enzyme E2 20-like [K06688; EC 2.3.2.23]
  113318865: S-phase kinase-associated protein 1 [K03094]
  113318988: anaphase-promoting complex subunit 7 [K03354]
  113319250: anaphase-promoting complex subunit 2 [K03349]
  113319544: E3 ubiquitin-protein ligase MIEL1-like [K10144; EC 2.3.2.27]
  113319597: anaphase-promoting complex subunit 8 [K03355]
  113319687: ubiquitin-conjugating enzyme E2 2 [K10573; EC 2.3.2.23]
  113320512: E3 ubiquitin-protein ligase UPL4-like isoform X1 [K10590; EC 2.3.2.26]
  113321266: E3 ubiquitin-protein ligase DIS1-like [K04506; EC 2.3.2.27]
  113321354: ubiquitin-conjugating enzyme E2-17 kDa-like [K06689; EC 2.3.2.23]
  113321515: ubiquitin-conjugating enzyme E2-17 kDa [K06689; EC 2.3.2.23]
  113321536: ubiquitin-conjugating enzyme E2 2 [K10573; EC 2.3.2.23]
  113321783: ubiquitin-conjugating enzyme E2-17 kDa [K06689; EC 2.3.2.23]
  113321831: nascent polypeptide-associated complex subunit alpha, muscle-specific form-like isoform X1 [K04706; EC 2.3.2.-]
  113322012: ubiquitin-conjugating enzyme E2 22-like [K10583; EC 2.3.2.23]
  113322049: anaphase-promoting complex subunit 1 [K03348]
  113322118: E3 ubiquitin-protein ligase SINAT2-like [K04506; EC 2.3.2.27]
  113322667: E3 ubiquitin-protein ligase SINAT4-like [K04506; EC 2.3.2.27]
  113322970: protein DAMAGED DNA-BINDING 2-like [K10140]
  113323024: anaphase-promoting complex subunit 13 [K12456]
  113323087: E3 ubiquitin-protein ligase SINAT5-like [K04506; EC 2.3.2.27]
  113323088: E3 ubiquitin-protein ligase SINAT5-like [K04506; EC 2.3.2.27]
  113323097: ubiquitin-large subunit ribosomal protein L40e [K02927]
  113323203: constitutive photomorphogenesis protein 10-like isoform X1 [K20217; EC 2.3.2.23]
  113323241: ubiquitin-conjugating enzyme E2 7-like [K10575; EC 2.3.2.23]
  113323246: ubiquitin-conjugating enzyme E2 4-like [K10576; EC 2.3.2.23]
  113323712: putative ubiquitin-conjugating enzyme E2 38 [K10581; EC 2.3.2.24]
  113324629: probable ubiquitin conjugation factor E4 [K10597; EC 2.3.2.27]
  113324972: S-phase kinase-associated protein 1 [K03094]
  113325097: S-phase kinase-associated protein 1 [K03094]
  113325346: uncharacterized protein LOC113325346 [K04706; EC 2.3.2.-]
  113325816: S-phase kinase-associated protein 1 [K03094]
  113325852: S-phase kinase-associated protein 1 [K03094]
  113325854: S-phase kinase-associated protein 1 [K03094]
  113325856: S-phase kinase-associated protein 1 [K03094]
  113325858: S-phase kinase-associated protein 1 [K03094]
  113326050: ubiquitin B/C [K08770]
  113326761: ubiquitin-conjugating enzyme E2 34-like [K04554; EC 2.3.2.23]
  113326900: RING-box protein 1-like [K03868; EC 2.3.2.32]
  113327524: probable ubiquitin conjugation factor E4 [K10597; EC 2.3.2.27]
  113327705: RING-box protein 1a-like [K03868; EC 2.3.2.32]
  113328087: ubiquitin-conjugating enzyme E2 7-like [K10575; EC 2.3.2.23]
  113328089: ubiquitin-conjugating enzyme E2 7-like [K10575; EC 2.3.2.23]
  113328092: ubiquitin-conjugating enzyme E2 7-like [K10575; EC 2.3.2.23]
  113328093: ubiquitin-conjugating enzyme E2 7-like [K10575; EC 2.3.2.23]
  113329250: S-phase kinase-associated protein 1 [K03094]
  113329251: S-phase kinase-associated protein 1 [K03094]
  113329298: anaphase-promoting complex subunit 10 [K03357]
  113329765: S-phase kinase-associated protein 1 [K03094]
  113329988: S-phase kinase-associated protein 1 [K03094]
  113330652: ubiquitin-conjugating enzyme E2 28-like [K06689; EC 2.3.2.23]
  113330702: NEDD8-conjugating enzyme Ubc12-like [K10579; EC 2.3.2.34]
  113331131: ubiquitin-conjugating enzyme E2 2 [K10573; EC 2.3.2.23]
  113331212: S-phase kinase-associated protein 1 [K03094]
  113332366: anaphase-promoting complex subunit 11 [K03358]
  113332501: ubiquitin B/C [K08770]
  113332784: anaphase-promoting complex subunit 11 [K03358]
  113332809: probable ubiquitin conjugation factor E4 [K10597; EC 2.3.2.27]
  113333123: ubiquitin-small subunit ribosomal protein S27Ae [K02977]
  113333367: ubiquitin-conjugating enzyme E2 32-like [K10578; EC 2.3.2.23]
  113333666: SUMO-activating enzyme subunit 2-like [K10685; EC 6.2.1.45]
  113333695: pre-mRNA-processing factor 19-like [K10599; EC 2.3.2.27]
  113333939: probable ubiquitin conjugation factor E4 [K10597; EC 2.3.2.27]
  113334162: anaphase-promoting complex subunit 8 [K03355]
  113334403: ubiquitin-conjugating enzyme E2 32-like [K10578; EC 2.3.2.23]
  113334928: NEDD8-conjugating enzyme Ubc12-like [K10579; EC 2.3.2.34]
  113335218: probable ubiquitin conjugation factor E4 [K10597; EC 2.3.2.27]
  113335225: probable ubiquitin conjugation factor E4 [K10597; EC 2.3.2.27]
  113335698: S-phase kinase-associated protein 1 [K03094]
  113336047: S-phase kinase-associated protein 1 [K03094]
  113336224: S-phase kinase-associated protein 1 [K03094]
  113336889: NEDD8-activating enzyme E1 catalytic subunit-like [K10686; EC 6.2.1.64]
  113338136: S-phase kinase-associated protein 1 [K03094]
  113338281: ubiquitin-large subunit ribosomal protein L40e [K02927]
  113338609: S-phase kinase-associated protein 1 [K03094]
  113338618: S-phase kinase-associated protein 1 [K03094]
  113338625: S-phase kinase-associated protein 1 [K03094]
  113338817: E3 ubiquitin-protein ligase UPL7-like [K10588; EC 2.3.2.26]
  113339011: S-phase kinase-associated protein 1 [K03094]
  113339091: ubiquitin-activating enzyme E1 1-like [K03178; EC 6.2.1.45]
  113339284: ubiquitin-conjugating enzyme E2-17 kDa [K06689; EC 2.3.2.23]
  113339285: ubiquitin-conjugating enzyme E2-17 kDa [K06689; EC 2.3.2.23]
  113339590: ubiquitin-conjugating enzyme E2 34-like [K04554; EC 2.3.2.23]
  113339765: RING-box protein 1-like [K03868; EC 2.3.2.32]
  113339950: E3 ubiquitin-protein ligase SINAT5-like [K04506; EC 2.3.2.27]
  113339951: E3 ubiquitin-protein ligase SINAT5-like [K04506; EC 2.3.2.27]
  113340165: ubiquitin-large subunit ribosomal protein L40e [K02927]
  113342122: S-phase kinase-associated protein 1 [K03094]
  113342227: SUMO-activating enzyme subunit 2-like [K10685; EC 6.2.1.45]
  113343550: ubiquitin-conjugating enzyme E2 7-like [K10575; EC 2.3.2.23]
  113343901: S-phase kinase-associated protein 1 [K03094]
  113343902: S-phase kinase-associated protein 1 [K03094]
  113343903: S-phase kinase-associated protein 1 [K03094]
  113343920: S-phase kinase-associated protein 1 [K03094]
  113343923: S-phase kinase-associated protein 1 [K03094]
  113344057: uncharacterized protein LOC113344057 isoform X1 [K03873]
  113344085: ubiquitin-conjugating enzyme E2 5 [K10576; EC 2.3.2.23]
  113344229: nascent polypeptide-associated complex subunit alpha, muscle-specific form-like isoform X1 [K04706; EC 2.3.2.-]
  113344266: E4 SUMO-protein ligase PIAL2-like isoform X1 [K04706; EC 2.3.2.-]
  113344710: cell division cycle 20-like protein 1, cofactor of APC complex [K03364]
  113344796: ubiquitin B/C [K08770]
  113346432: F-box and leucine-rich repeat protein 1 (S-phase kinase-associated protein 2) [K03875]
  113346684: ubiquitin-conjugating enzyme E2 I [K10577]
  113346771: S-phase kinase-associated protein 1 [K03094]
  113346920: ubiquitin-conjugating enzyme E2 32-like [K10578; EC 2.3.2.23]
  113346965: E3 ubiquitin-protein ligase UPL6-like [K10589; EC 2.3.2.26]
  113347000: ubiquitin-small subunit ribosomal protein S27Ae [K02977]
  113348183: anaphase-promoting complex subunit 3 [K03350]
  113348636: ubiquitin B/C [K08770]
  113348823: probable ubiquitin-conjugating enzyme E2 23 [K10581; EC 2.3.2.24]
  113348864: ubiquitin-conjugating enzyme E2 20-like [K06688; EC 2.3.2.23]
  113349121: cell division cycle 20, cofactor of APC complex [K03363]
  113349122: cell division cycle 20, cofactor of APC complex [K03363]
  113349123: cell division cycle 20, cofactor of APC complex [K03363]
  113349183: anaphase-promoting complex subunit 3 [K03350]
  113349274: ubiquitin B/C [K08770]
  113349615: E3 ubiquitin-protein ligase MIEL1-like [K10144; EC 2.3.2.27]
  113349689: E3 ubiquitin-protein ligase UPL2-like isoform X1 [K10592; EC 2.3.2.26]
  113349812: ubiquitin-conjugating enzyme 15-like isoform X1 [K10688; EC 2.3.2.23, 2.3.2.25]
  113350203: E3 ubiquitin-protein ligase MIEL1-like [K10144; EC 2.3.2.27]
  113350215: anaphase-promoting complex subunit 7 [K03354]
  113350222: cullin 1 [K03347]
  113350359: S-phase kinase-associated protein 1 [K03094]
  113350461: S-phase kinase-associated protein 1 [K03094]
  113351107: S-phase kinase-associated protein 1 [K03094]
  113352218: S-phase kinase-associated protein 1 [K03094]
  113352219: S-phase kinase-associated protein 1 [K03094]
  113352221: S-phase kinase-associated protein 1 [K03094]
  113352222: S-phase kinase-associated protein 1 [K03094]
  113352223: S-phase kinase-associated protein 1 [K03094]
  113352224: S-phase kinase-associated protein 1 [K03094]
  113352225: S-phase kinase-associated protein 1 [K03094]
  113352227: S-phase kinase-associated protein 1 [K03094]
  113352228: S-phase kinase-associated protein 1 [K03094]
  113352229: S-phase kinase-associated protein 1 [K03094]
  113352230: S-phase kinase-associated protein 1 [K03094]
  113352231: S-phase kinase-associated protein 1 [K03094]
  113352232: S-phase kinase-associated protein 1 [K03094]
  113352234: S-phase kinase-associated protein 1 [K03094]
  113352235: S-phase kinase-associated protein 1 [K03094]
  113352308: S-phase kinase-associated protein 1 [K03094]
  113352788: S-phase kinase-associated protein 1 [K03094]
  113352807: S-phase kinase-associated protein 1 [K03094]
  113353331: S-phase kinase-associated protein 1 [K03094]
  113353340: S-phase kinase-associated protein 1 [K03094]
  113354168: S-phase kinase-associated protein 1 [K03094]
  113354522: S-phase kinase-associated protein 1 [K03094]
  113355413: ubiquitin-activating enzyme E1 1-like isoform X1 [K03178; EC 6.2.1.45]
  113355550: E3 ubiquitin-protein ligase CHIP-like [K09561; EC 2.3.2.27]
  113356216: anaphase-promoting complex subunit 5 [K03352]
  113356289: putative ubiquitin-conjugating enzyme E2 38 [K10581; EC 2.3.2.24]
  113356462: F-box and leucine-rich repeat protein 1 (S-phase kinase-associated protein 2) [K03875]
  113356682: WD repeat-containing protein ATCSA-1-like [K10570]
  113356910: ubiquitin-conjugating enzyme E2 I [K10577]
  113357087: NEDD8-conjugating enzyme Ubc12-like isoform X1 [K10579; EC 2.3.2.34]
  113357191: ubiquitin-conjugating enzyme E2 28-like [K06689; EC 2.3.2.23]
  113357346: NEDD8-activating enzyme E1 catalytic subunit-like [K10686; EC 6.2.1.64]
  113357485: E3 ubiquitin-protein ligase MIEL1-like [K10144; EC 2.3.2.27]
  113357570: E3 ubiquitin-protein ligase UPL2-like isoform X1 [K10592; EC 2.3.2.26]
  113357704: ubiquitin-conjugating enzyme 15-like [K10688; EC 2.3.2.23, 2.3.2.25]
  113358131: ubiquitin-conjugating enzyme E2 32-like [K10578; EC 2.3.2.23]
  113358389: E4 SUMO-protein ligase PIAL2-like isoform X1 [K04706; EC 2.3.2.-]
  113358438: E3 ubiquitin-protein ligase SINAT5-like [K04506; EC 2.3.2.27]
  113358707: putative ubiquitin-conjugating enzyme E2 38 [K10581; EC 2.3.2.24]
  113359629: S-phase kinase-associated protein 1 [K03094]
  113360787: probable ubiquitin conjugation factor E4 [K10597; EC 2.3.2.27]
  113362814: ubiquitin-conjugating enzyme E2 27-like [K04649; EC 2.3.2.23]

Related pathways:
  Proteasome
